# RNA biosynthesis > transcriptional regulation > transcription factor (S1Fa)

Organism: Carica papaya
Source: MapMan bin assignment (PLAZA 5.0)

Genes assigned to this bin (1):
- Cpa.g.sc638.2

Identifier: 15.5.31
Parent bin: RNA biosynthesis > transcriptional regulation
